Glycogen biosynthesis in Amycolatopsis vancoresmycina DSM 44592

Class: Glycan biosynthesis. Proteins placed by automatic annotation (unreviewed entries).

Member: glucose-1-phosphate adenylyltransferase (EC 2.7.7.27). Genes: glgC (H480_33520, R1I0W6)
  alpha-D-glucose 1-phosphate + ATP + H(+) = ADP-alpha-D-glucose + diphosphate [RHEA:12120]
Member: maltokinase (EC 2.7.1.175). Genes: H480_04272 (R1IH63)
  D-maltose + ATP = alpha-maltose 1-phosphate + ADP + H(+) [RHEA:31915]
Other members. Genes: glgB (H480_04267, R1GEZ8)
